Thiamine metabolism in unclassified Clostridiales 2 (metagenomic species pangenome msp_1004)
Subsystem of Gut microbiome atlas model msp_1004, a genome-scale metabolic model of unclassified Clostridiales 2 (metagenomic species pangenome msp_1004). It holds 9 reactions.
The model file names no subsystems; reactions are grouped by the subsystem or pathway that their identifiers have in BiGG, VMH, KEGG or MetaCyc, so a group may be only a fragment of its pathway.

1. ATP:4-amino-5-hydroxymethyl-2-methylpyrimidine 5-phosphotransferase, EC 2.7.1.49
   ATP + Toxopyrimidine -> ADP + 4-Amino-5-phosphomethyl-2-methylpyrimidine  (cytosol)

2. ATP:4-amino-2-methyl-5-phosphomethylpyrimidine phosphotransferase, EC 2.7.4.7
   ATP + 4-Amino-5-phosphomethyl-2-methylpyrimidine <-> ADP + 4-Amino-2-methyl-5-diphosphomethylpyrimidine  (cytosol)

3. 2-Methyl-4-amino-5-hydroxymethylpyrimidine-diphosphate:4-methyl-5-, EC 2.5.1.3
   H+ + 4-Methyl-5--2-phosphoethyl-thiazole + 4-Amino-2-methyl-5-diphosphomethylpyrimidine <-> PPi + Thiamine phosphate  (cytosol)

4. thiamin phosphatase, extracellular, EC 3.1.3.-, 3.1.3.2
   H2O + Thiamine phosphate -> Phosphate + H+ + Thiamin  (cytosol)

5. ATP:thiamin pyrophosphotransferase, EC 2.7.6.2
   ATP + Thiamin -> AMP + TPP  (cytosol)

6. Thiamin diphosphate phosphohydrolase, EC 3.6.1.15
   H2O + TPP -> Phosphate + H+ + Thiamine phosphate  (cytosol)

7. ATP:4-methyl-5-(2-hydroxyethyl)-thiazole 2-phosphotransferase, EC 2.7.1.50
   ATP + 4-Methyl-5--2-hydroxyethyl-thiazole -> ADP + 4-Methyl-5--2-phosphoethyl-thiazole  (cytosol)

8. 1-Deoxy-D-xylulose-5-phosphate pyruvate-lyase (carboxylating), EC 2.2.1.7
   Pyruvate + H+ + Glyceraldehyde3-phosphate -> CO2 + 1-deoxy-D-xylulose5-phosphate  (cytosol)

9. L-cysteine:[ThiI] sulfurtransferase, EC 2.8.1.7
   L-Cysteine + C15811 <-> L-Alanine + C15812  (cytosol)